Membrane Metabolism in Mucilaginibacter paludis DSM 18603
Subsystem of EMBL GEMs Mucilaginibacter paludis DSM 18603, a genome-scale metabolic model of Mucilaginibacter paludis DSM 18603. It holds 10 reactions and 1 gene.
The model file names no subsystems; reactions are grouped by the subsystem or pathway that their identifiers have in BiGG, VMH, KEGG or MetaCyc, so a group may be only a fragment of its pathway.

1. FASm220
   3 H+ + (S)-Methylmalonyl-CoA + 2 NADPH + Arachidic acid -> CO2 + CoA + H2O + 2 NADP+ + Methyl behenic acid  (cytosol)
   Genes: WP_008508170.1

2. FASm240
   3 H+ + (S)-Methylmalonyl-CoA + 2 NADPH + Methyl behenic acid -> CO2 + CoA + H2O + 2 NADP+ + Dimethyl lignoceric acid  (cytosol)
   Genes: WP_008508170.1

3. FASm260
   3 H+ + (S)-Methylmalonyl-CoA + 2 NADPH + Dimethyl lignoceric acid -> CO2 + CoA + H2O + 2 NADP+ + Tri-methyl hexacosanoate  (cytosol)
   Genes: WP_008508170.1

4. FASm280
   3 H+ + (S)-Methylmalonyl-CoA + 2 NADPH + Tri-methyl hexacosanoate -> CO2 + CoA + H2O + 2 NADP+ + Tetra-methyl octacosanoate  (cytosol)
   Genes: WP_008508170.1

5. PDIMAS
   2 H+ + 2 Tetra-methyl octacosanoate + Phthiocerol A -> 2 H2O + Phthiocerol dimycocerosate A (Mtb)  (cytosol)

6. GGLUCT2
   5 L Glutamyl L alanine -> L-Alanine + 5-Oxoproline  (cytosol)

7. PREPTHS
   14 H+ + 2 Malonyl-CoA + 2 (S)-Methylmalonyl-CoA + 10 NADPH + Eicosanoyl-ACP (n-C20:0) -> 2 CO2 + 4 CoA + 5 H2O + 10 NADP+ + Phthiocerol precursor bound ACP  (cytosol)

8. PREPHACPH
   H2O + Phthiocerol precursor bound ACP -> Acyl carrier protein + H+ + Phthiocerol precursor  (cytosol)

9. PHTHDLS
   H+ + Phthiocerol precursor -> CO2 + Phthiodolone  (cytosol)

10. PHTHS
   S-Adenosyl-L-methionine + NADPH + Phthiodolone -> S-Adenosyl-L-homocysteine + NADP+ + Phthiocerol A  (cytosol)